Lipid metabolism > fatty acid metabolism > fatty acid desaturation > methyl-end desaturation
Marchantia polymorpha, MapMan bin assignment (MapMan store resource 538)

Identifier: 5.1.7.3
Parent bin: Lipid metabolism > fatty acid metabolism > fatty acid desaturation
Child terms with annotated genes: Lipid metabolism > fatty acid metabolism > fatty acid desaturation > methyl-end desaturation > delta-12/delta-15 fatty acid desaturase (FAD2/3/6-8) (5)

Lipid metabolism > fatty acid metabolism > fatty acid desaturation > methyl-end desaturation > delta-12/delta-15 fatty acid desaturase (FAD2/3/6-8) (5):
- mapoly0020s0161
- mapoly0039s0027
- mapoly0050s0104
- mapoly0058s0050
- mapoly0075s0021
